Organism: Limibacillus halophilus. Proteins placed by automatic annotation (unreviewed entries).

Sub-pathway: (R)-lactate from methylglyoxal
Step 2 of 2: hydroxyacylglutathione hydrolase (EC 3.1.2.6). Genes: gloB (FHR98_002932, A0A839SYC6)
  an S-(2-hydroxyacyl)glutathione + H2O = a 2-hydroxy carboxylate + glutathione + H(+) [RHEA:21864]

Not placed at a step:
Other members. Genes: FHR98_003075 (A0A839T0B1)

Pathway: methylglyoxal degradation (secondary metabolite metabolism) in Limibacillus halophilus.
